Ascorbate and aldarate metabolism - Caretta caretta (Loggerhead turtle)
KEGG pathway ccay00053
Organism: Caretta caretta (Loggerhead turtle) (Eukaryotes > Animals > Reptiles > Testudines)
Projected from a reference pathway through KEGG orthologs, so not all of it need apply to this organism.
Class: Metabolism > Carbohydrate metabolism

Ascorbate biosynthesis, animals, glucose-1P => ascorbate (module M00129, complete in this genome)
1. D-Glucose 1-phosphate => UDP-glucose. UTP + D-Glucose 1-phosphate <=> Diphosphate + UDP-glucose (R00289, EC 2.7.7.9). Catalysed by UTP--glucose-1-phosphate uridylyltransferase: UGP2 (125633420).
2. UDP-glucose => UDP-glucuronate. UDP-glucose + H2O + 2 NAD+ <=> UDP-glucuronate + 2 NADH + 2 H+ (R00286, EC 1.1.1.22). Catalysed by UDPglucose 6-dehydrogenase: UGDH (125636002).
3. UDP-glucuronate <=> beta-D-Glucuronoside. UDP-glucuronate + ROH <=> UDP + beta-D-Glucuronoside (R01383, EC 2.4.1.17). Catalysed by glucuronosyltransferase: 125635102, 125644954, 125644956.
4. beta-D-Glucuronoside => D-Glucuronate. H2O + beta-D-Glucuronoside <=> D-Glucuronate + Alcohol (R01478, EC 3.2.1.31). Catalysed by beta-glucuronidase: GUSB (125623800); klotho: KL (125635561).
5. D-Glucuronate <=> L-Gulonate. L-Gulonate + NADP+ <=> D-Glucuronate + NADPH + H+ (R01481, EC 1.1.1.2). Catalysed by alcohol dehydrogenase (NADP+): AKR1A1 (125641441).
6. L-Gulonate <=> L-Gulono-1,4-lactone. L-Gulono-1,4-lactone + H2O <=> L-Gulonate (R02933, EC 3.1.1.17). Catalysed by gluconolactonase: 125640647, RGN (125640662).
7. L-Gulono-1,4-lactone => Ascorbate. L-Gulono-1,4-lactone + Oxygen <=> L-xylo-Hexulonolactone + Hydrogen peroxide (R03184, EC 1.1.3.8). Catalysed by L-gulonolactone oxidase: 125634749. Then: Ascorbate <=> L-xylo-Hexulonolactone (R00647). Non-enzymatic. Alternatively: L-Gulono-1,4-lactone + Oxygen <=> Ascorbate + Hydrogen peroxide (R10053, EC 1.1.3.8). Catalysed by L-gulonolactone oxidase: 125634749.

Further reactions
myo-Inositol => D-Glucuronate. myo-Inositol + Oxygen <=> D-Glucuronate + H2O (R01184, EC 1.13.99.1). Catalysed by inositol oxygenase: MIOX (125630684).
L-Galactose => L-Galactono-1,4-lactone. L-Galactose + NAD+ <=> L-Galactono-1,4-lactone + NADH + H+ (R07675, EC 1.1.1.122). Catalysed by D-threo-aldose 1-dehydrogenase: HSD17B14 (125627903).
UDP-glucuronate => D-Glucuronate. UDP-glucuronate + H2O <=> UDP + D-Glucuronate (R08615, EC 2.4.1.17). Catalysed by glucuronosyltransferase: 125635102, 125644954, 125644956.
D-Glucuronolactone <=> D-Glucarate. D-Glucuronolactone + NAD+ + 2 H2O <=> D-Glucarate + NADH + H+ (R02957, EC 1.2.1.3). Catalysed by aldehyde dehydrogenase (NAD+): ALDH2 (125622710), ALDH16A1 (125627874); aldehyde dehydrogenase family 9 member A1: ALDH9A1 (125641070); aldehyde dehydrogenase family 7 member A1: ALDH7A1 (125636818).
2,5-Dioxopentanoate <=> 2-Oxoglutarate. 2,5-Dioxopentanoate + NADP+ + H2O <=> 2-Oxoglutarate + NADPH + H+ (R00264, EC 1.2.1.3). Catalysed by aldehyde dehydrogenase (NAD+): ALDH2, ALDH16A1.

Modules complete in this genome
Ascorbate biosynthesis, animals, glucose-1P => ascorbate (M00129)
